Organism: Pseudoxanthomonas dokdonensis. Proteins placed by automatic annotation (unreviewed entries).

Sub-pathway: malonyl-CoA from acetyl-CoA
Step 1 of 1: biotin carboxylase (EC 6.3.4.14). Genes: ABB29_02125 (A0A0R0D0C9)
  N(6)-biotinyl-L-lysyl-[protein] + hydrogencarbonate + ATP = N(6)-carboxybiotinyl-L-lysyl-[protein] + ADP + phosphate + H(+) [RHEA:13501]
Step 1 of 1: acetyl-CoA carboxytransferase (EC 2.1.3.15). Genes: accA (ABB29_11480, A0A0R0CGV7), accD (ABB29_10515, A0A0R0CT37)
  N(6)-carboxybiotinyl-L-lysyl-[protein] + acetyl-CoA = N(6)-biotinyl-L-lysyl-[protein] + malonyl-CoA [RHEA:54728]

Pathway: malonyl-CoA biosynthesis (lipid metabolism) in Pseudoxanthomonas dokdonensis.
